Lysine biosynthesis - Corallococcus exiguus
KEGG pathway cexi00300
Organism: Corallococcus exiguus (Prokaryotes > Bacteria > Myxococcota > Corallococcus)
The steps and any description are KEGG's general ones. This genome's genes are matched to them by orthology.
Class: Metabolism > Amino acid metabolism

Lysine biosynthesis, succinyl-DAP pathway, aspartate => lysine (module M00016, complete in this genome):
(1) L-Aspartate => 4-Phospho-L-aspartate. ATP + L-Aspartate <=> ADP + 4-Phospho-L-aspartate (R00480, EC 2.7.2.4). Catalysed by aspartate kinase: ACN6A2_04205, ACN6A2_40815; bifunctional aspartokinase / homoserine dehydrogenase 1: thrA (ACN6A2_17480), ACN6A2_26000.
(2) 4-Phospho-L-aspartate => L-Aspartate 4-semialdehyde. L-Aspartate 4-semialdehyde + Orthophosphate + NADP+ <=> 4-Phospho-L-aspartate + NADPH + H+ (R02291, EC 1.2.1.11). Catalysed by aspartate-semialdehyde dehydrogenase: ACN6A2_30880, asd (ACN6A2_33515).
(3) L-Aspartate 4-semialdehyde => (2S,4S)-4-Hydroxy-2,3,4,5-tetrahydrodipicolinate. L-Aspartate 4-semialdehyde + Pyruvate <=> (2S,4S)-4-Hydroxy-2,3,4,5-tetrahydrodipicolinate + H2O (R10147, EC 4.3.3.7). Catalysed by 4-hydroxy-tetrahydrodipicolinate synthase: dapA (ACN6A2_25725).
(4) (2S,4S)-4-Hydroxy-2,3,4,5-tetrahydrodipicolinate => 2,3,4,5-Tetrahydrodipicolinate. 2,3,4,5-Tetrahydrodipicolinate + NAD+ + H2O <=> (2S,4S)-4-Hydroxy-2,3,4,5-tetrahydrodipicolinate + NADH + H+ (R04198, EC 1.17.1.8). Catalysed by 4-hydroxy-tetrahydrodipicolinate reductase: dapB (ACN6A2_25730). Alternatively: 2,3,4,5-Tetrahydrodipicolinate + NADP+ + H2O <=> (2S,4S)-4-Hydroxy-2,3,4,5-tetrahydrodipicolinate + NADPH + H+ (R04199, EC 1.17.1.8). Catalysed by 4-hydroxy-tetrahydrodipicolinate reductase: dapB.
(5) 2,3,4,5-Tetrahydrodipicolinate => N-Succinyl-2-L-amino-6-oxoheptanedioate. Succinyl-CoA + 2,3,4,5-Tetrahydrodipicolinate + H2O <=> CoA + N-Succinyl-2-L-amino-6-oxoheptanedioate (R04365, EC 2.3.1.117). Catalysed by 2,3,4,5-tetrahydropyridine-2,6-dicarboxylate N-succinyltransferase: ACN6A2_21215.
(6) N-Succinyl-2-L-amino-6-oxoheptanedioate <=> N-Succinyl-LL-2,6-diaminoheptanedioate. N-Succinyl-LL-2,6-diaminoheptanedioate + 2-Oxoglutarate <=> N-Succinyl-2-L-amino-6-oxoheptanedioate + L-Glutamate (R04475, EC 2.6.1.17). Catalysed by acetylornithine/N-succinyldiaminopimelate aminotransferase: ACN6A2_33215; N-succinyldiaminopimelate aminotransferase: ACN6A2_38865.
(7) N-Succinyl-LL-2,6-diaminoheptanedioate => LL-2,6-Diaminoheptanedioate. N-Succinyl-LL-2,6-diaminoheptanedioate + H2O <=> Succinate + LL-2,6-Diaminoheptanedioate (R02734, EC 3.5.1.18). Catalysed by succinyl-diaminopimelate desuccinylase: ACN6A2_15605, dapE (ACN6A2_21225).
(8) LL-2,6-Diaminoheptanedioate <=> meso-2,6-Diaminoheptanedioate (R02735, EC 5.1.1.7). Catalysed by diaminopimelate epimerase: dapF (ACN6A2_04825).
(9) meso-2,6-Diaminoheptanedioate => L-Lysine. meso-2,6-Diaminoheptanedioate <=> L-Lysine + CO2 (R00451, EC 4.1.1.20). Catalysed by diaminopimelate decarboxylase: lysA (ACN6A2_25720).

Lysine biosynthesis, mediated by LysW, 2-aminoadipate => lysine (module M00031, partly present):
(1) L-2-Aminoadipate => LysW-gamma-L-alpha-aminoadipate. L-2-Aminoadipate + alpha-Aminoadipate carrier protein LysW + ATP <=> LysW-gamma-L-alpha-aminoadipate + ADP + Orthophosphate (R09775, EC 6.3.2.43). Catalysed by [lysine-biosynthesis-protein LysW]---L-2-aminoadipate ligase: ACN6A2_06705.
(2) LysW-gamma-L-alpha-aminoadipate => LysW-gamma-L-alpha-aminoadipyl 6-phosphate. LysW-gamma-L-alpha-aminoadipate + ATP <=> LysW-gamma-L-alpha-aminoadipyl 6-phosphate + ADP (R09776, EC 2.7.2.17). Catalysed by [amino group carrier protein]-L-2-aminoadipate/L-glutamate 6-kinase: ACN6A2_06680.
(3) LysW-gamma-L-alpha-aminoadipyl 6-phosphate => LysW-gamma-L-alpha-aminoadipate 6-semialdehyde. LysW-gamma-L-alpha-aminoadipyl 6-phosphate + NADPH + H+ <=> LysW-gamma-L-alpha-aminoadipate 6-semialdehyde + NADP+ + Orthophosphate (R09777, EC 1.2.1.103). Catalysed by [amino group carrier protein]-6-phospho-L-2-aminoadipate/5-phospho-L-glutamate reductase: argC (ACN6A2_05030), argC (ACN6A2_06700).
(4) LysW-gamma-L-alpha-aminoadipate 6-semialdehyde => LysW-gamma-L-lysine. Reaction R09778. No gene is listed for this step.
(5) LysW-gamma-L-lysine => L-Lysine. LysW-gamma-L-lysine + H2O <=> L-Lysine + alpha-Aminoadipate carrier protein LysW (R09779, EC 3.5.1.130). Catalysed by [amino group carrier protein]-lysine/ornithine hydrolase: ACN6A2_06675.

Further reactions:
- 2-Oxoadipate <=> L-2-Aminoadipate. L-2-Aminoadipate + 2-Oxoglutarate <=> 2-Oxoadipate + L-Glutamate (R01939, EC 2.6.1.39). Catalysed by 2-aminoadipate transaminase: ACN6A2_18965.
- meso-2,6-Diaminoheptanedioate => UDP-N-acetylmuramoyl-L-alanyl-gamma-D-glutamyl-meso-2,6-diaminopimelate. ATP + UDP-N-acetylmuramoyl-L-alanyl-D-glutamate + meso-2,6-Diaminoheptanedioate <=> ADP + Orthophosphate + UDP-N-acetylmuramoyl-L-alanyl-gamma-D-glutamyl-meso-2,6-diaminopimelate (R02788, EC 6.3.2.13). Catalysed by UDP-N-acetylmuramoyl-L-alanyl-D-glutamate--2,6-diaminopimelate ligase: ACN6A2_27715.
- UDP-N-acetylmuramoyl-L-alanyl-gamma-D-glutamyl-meso-2,6-diaminopimelate => UDP-N-acetylmuramoyl-L-alanyl-D-glutamyl-6-carboxy-L-lysyl-D-alanyl-D-alanine. ATP + UDP-N-acetylmuramoyl-L-alanyl-gamma-D-glutamyl-meso-2,6-diaminopimelate + D-Alanyl-D-alanine <=> ADP + Orthophosphate + UDP-N-acetylmuramoyl-L-alanyl-D-glutamyl-6-carboxy-L-lysyl-D-alanyl-D-alanine (R04617, EC 6.3.2.10). Catalysed by UDP-N-acetylmuramoyl-tripeptide--D-alanyl-D-alanine ligase: ACN6A2_27720.
- L-Homoserine <=> L-Aspartate 4-semialdehyde. L-Homoserine + NAD+ <=> L-Aspartate 4-semialdehyde + NADH + H+ (R01773, EC 1.1.1.3). Catalysed by homoserine dehydrogenase: ACN6A2_33450; bifunctional aspartokinase / homoserine dehydrogenase 1: thrA, ACN6A2_26000.
- L-Homoserine <=> L-Aspartate 4-semialdehyde. L-Homoserine + NADP+ <=> L-Aspartate 4-semialdehyde + NADPH + H+ (R01775, EC 1.1.1.3). Catalysed by homoserine dehydrogenase: ACN6A2_33450; bifunctional aspartokinase / homoserine dehydrogenase 1: thrA, ACN6A2_26000.

Other genes on the map:
- lysW (ACN6A2_06710): (GenBank) lysine biosynthesis protein LysW [K05826]

Modules complete in this genome:
- Lysine biosynthesis, succinyl-DAP pathway, aspartate => lysine (M00016)
